One subsystem of 9838 (GEMsforTrophicLevels), a genome-scale metabolic model of Camelus dromedarius: 19 reactions and 14 genes.

1. HMR_3275, EC 1.3.8.7, 1.3.8.8, 1.3.8.9, 1.3.99.-
   FAD + linoleoyl-CoA → FADH2 + trans,cis,cis-2,9,12-octadecatrienoyl-CoA  (mitochondria)
   Genes: ACAD9 or ACADM or ACADL or ACADVL
   Evidence: PMID 8973539, 10407780, 11356167

2. HMR_3277, EC 4.2.1.17
   H2O + trans,cis,cis-2,9,12-octadecatrienoyl-CoA → (3S)-3-hydroxylinoleoyl-CoA  (mitochondria)
   Genes: ECHS1 and EHHADH and HADHA
   Evidence: PMID 9920399, 10407780, 7923814, 9568246

3. HMR_3278, EC 1.1.1.35, 1.1.1.211
   (3S)-3-hydroxylinoleoyl-CoA + NAD+ → 3-oxolinoleoyl-CoA + H+ + NADH  (mitochondria)
   Genes: HADHA and HADH and HSD17B10
   Evidence: PMID 7846063

4. HMR_3279, EC 2.3.1.16, 1.1.1.211
   3-oxolinoleoyl-CoA + CoA → acetyl-CoA + cis,cis-palmito-7,10-dienoyl-CoA  (mitochondria)
   Genes: ACAA2 and HADHA
   Evidence: PMID 10407780, 9920399, 7923814, 9568246

5. HMR_3280, EC 1.3.8.7, 1.3.8.8, 1.3.8.9, 1.3.99.-
   cis,cis-palmito-7,10-dienoyl-CoA + FAD → FADH2 + trans,cis,cis-2,7,10-hexadecatrienoyl-CoA  (mitochondria)
   Genes: ACAD9 or ACADM or ACADL or ACADVL
   Evidence: PMID 8973539, 10407780, 11356167

6. HMR_3281, EC 4.2.1.17
   H2O + trans,cis,cis-2,7,10-hexadecatrienoyl-CoA → (3S)-3-hydroxy-cis,cis-palmito-7,10-dienoyl-CoA  (mitochondria)
   Genes: ECHS1 and EHHADH and HADHA
   Evidence: PMID 9920399, 9568246, 7923814, 10407780, 7775433

7. HMR_3282, EC 1.1.1.35, 1.1.1.211
   (3S)-3-hydroxy-cis,cis-palmito-7,10-dienoyl-CoA + NAD+ → 3-oxo-cis,cis-7,10-hexadecadienoyl-CoA + H+ + NADH  (mitochondria)
   Genes: HADHA and HADH and HSD17B10
   Evidence: PMID 10407780, 7775433

8. HMR_3283, EC 2.3.1.16, 1.1.1.211
   3-oxo-cis,cis-7,10-hexadecadienoyl-CoA + CoA → acetyl-CoA + cis,cis-myristo-5,8-dienoyl-CoA  (mitochondria)
   Genes: ACAA2 and HADHA
   Evidence: PMID 10407780, 9568246, 7923814, 9920399, 7775433

9. HMR_3284, EC 1.3.8.7, 1.3.8.8, 1.3.8.9, 1.3.99.-
   cis,cis-myristo-5,8-dienoyl-CoA + FAD → FADH2 + trans-2-cis,cis-5,8-tetradecatrienoyl-CoA  (mitochondria)
   Genes: ACAD9 or ACADM or ACADL or ACADVL
   Evidence: PMID 8973539, 10407780, 11356167

10. HMR_3285, EC 4.2.1.17
   H2O + trans-2-cis,cis-5,8-tetradecatrienoyl-CoA → 3(S)-hydroxy-(5Z,8Z)-tetradecadienoyl-CoA  (mitochondria)
   Genes: ECHS1 and EHHADH and HADHA

11. HMR_3286, EC 1.1.1.35, 1.1.1.211
   3(S)-hydroxy-(5Z,8Z)-tetradecadienoyl-CoA + NAD+ → 3-oxo-cis,cis-5,8-tetradecadienoyl-CoA + H+ + NADH  (mitochondria)
   Genes: HADHA and HADH and HSD17B10

12. HMR_3287, EC 2.3.1.16, 1.1.1.211
   3-oxo-cis,cis-5,8-tetradecadienoyl-CoA + CoA → acetyl-CoA + cis,cis-3,6-dodecadienoyl-CoA  (mitochondria)
   Genes: ACAA2 and HADHA

13. HMR_3288, EC 5.3.3.8, 5.3.3.-
   cis,cis-3,6-dodecadienoyl-CoA → trans,cis-lauro-2,6-dienoyl-CoA  (mitochondria)
   Genes: EHHADH or ECH1 or ECI2
   Evidence: PMID 10407780

14. HMR_3290, EC 4.2.1.17
   H2O + trans,cis-lauro-2,6-dienoyl-CoA → (3S)-3-hydroxydodec-cis-6-enoyl-CoA  (mitochondria)
   Genes: ECHS1 and EHHADH and HADHA
   Evidence: PMID 9920399, 10407780, 7923814, 9568246

15. HMR_3292, EC 1.1.1.35, 1.1.1.211
   (3S)-3-hydroxydodec-cis-6-enoyl-CoA + NAD+ → 3-oxolaur-6-cis-enoyl-CoA + H+ + NADH  (mitochondria)
   Genes: HADHA and HADH and HSD17B10

16. HMR_3293, EC 2.3.1.16, 1.1.1.211
   3-oxolaur-6-cis-enoyl-CoA + CoA → 4-cis-decenoyl-CoA + acetyl-CoA  (mitochondria)
   Genes: ACAA2 and HADHA
   Evidence: PMID 7923814, 9920399, 10407780, 9568246

17. HMR_3294, EC 1.3.8.7, 1.3.8.8, 1.3.8.9, 1.3.99.-
   4-cis-decenoyl-CoA + FAD → 2-trans-4-cis-decadienoyl-CoA + FADH2  (mitochondria)
   Genes: ACAD9 or ACADM or ACADL or ACADVL
   Evidence: PMID 8973539, 10407780, 11356167

18. 2, 4-Dienoyl Coenzyme A Reductase (NADPH), EC 1.3.1.34
   2-trans-4-cis-decadienoyl-CoA + H+ + NADH → NAD+ + trans-3-decenoyl-CoA  (mitochondria)
   Genes: DECR2 or DECR1
   Evidence: PMID 7775433, 11356164

19. HMR_3298, EC 5.3.3.8
   (2E)-decenoyl-CoA ⇌ trans-3-decenoyl-CoA  (mitochondria)
   Genes: ECI2
   Evidence: PMID 11356164, 7775433

Subsystem: Beta oxidation of di-unsaturated fatty acids (n-6) (mitochondrial)